Glycine biosynthesis in Lysinibacter cavernae

Class: Amino-acid biosynthesis. Proteins placed by automatic annotation (unreviewed entries).

Sub-pathway: glycine from L-serine
Step 1 of 1: glycine hydroxymethyltransferase (EC 2.1.2.1). Genes: glyA (FHX76_001698, A0A7X5TT65)
  (6R)-5,10-methylene-5,6,7,8-tetrahydrofolate + glycine + H2O = (6S)-5,6,7,8-tetrahydrofolate + L-serine [RHEA:15481]
